MapMan bin: Protein modification > targeting peptide maturation > endomembrane system > SPC endoplasmic signal peptidase complex > component SPCs2
Species: Oryza alta
Database: MapMan bin assignment (PLAZA 5.0)
Identifier: 18.11.1.1.3
Parent bin: Protein modification > targeting peptide maturation > endomembrane system > SPC endoplasmic signal peptidase complex

Genes assigned to this bin (4):
- GWHGAZTO019098
- GWHGAZTO029781
- GWHGAZTO070708
- GWHGAZTO079465
